A KEGG organism pathway
Organism: Acaryochloris marina (Prokaryotes > Bacteria > Cyanobacteriota > Acaryochloris)
The steps and any description are KEGG's general ones. This genome's genes are matched to them by orthology.

[Reaction sequence 1]
1. D-Glucose 1-phosphate => dTDP-glucose. dTTP + D-Glucose 1-phosphate <=> Diphosphate + dTDP-glucose (R02328, EC 2.7.7.24). Catalysed by glucose-1-phosphate thymidylyltransferase: rfbA (AM1_0404).
2. dTDP-glucose => dTDP-4-oxo-6-deoxy-D-glucose. dTDP-glucose <=> dTDP-4-oxo-6-deoxy-D-glucose + H2O (R06513, EC 4.2.1.46). Catalysed by dTDP-glucose 4,6-dehydratase: rfbB (AM1_0405).
3. dTDP-4-oxo-6-deoxy-D-glucose <=> dTDP-4-dehydro-beta-L-rhamnose (R06514, EC 5.1.3.13). Catalysed by dTDP-4-dehydrorhamnose 3,5-epimerase: rfbC (AM1_0403), rfbC (AM1_2190).
4. dTDP-4-dehydro-beta-L-rhamnose => dTDP-L-rhamnose. dTDP-L-rhamnose + NADP+ <=> dTDP-4-dehydro-beta-L-rhamnose + NADPH + H+ (R02777, EC 1.1.1.133). Catalysed by dTDP-4-dehydrorhamnose reductase: rfbD (AM1_0803), rmlD (AM1_4819).

[Further reactions]
* D-Glucose 1-phosphate <=> D-Glucose 6-phosphate (R08639, EC 5.4.2.2). Catalysed by phosphoglucomutase: AM1_5123.
* D-Glucose 6-phosphate <=> 1D-myo-Inositol 3-phosphate (R07324, EC 5.5.1.4). Catalysed by myo-inositol-1-phosphate synthase: ino1 (AM1_0134).
* 1D-myo-Inositol 3-phosphate => myo-Inositol. 1D-myo-Inositol 3-phosphate + H2O <=> myo-Inositol + Orthophosphate (R01187, EC 3.1.3.25). Catalysed by myo-inositol-1(or 4)-monophosphatase: AM1_0590, AM1_3989, AM1_5941.
* D-Glucose => D-Glucose 6-phosphate. ATP + D-Glucose <=> ADP + D-Glucose 6-phosphate (R00299, EC 2.7.1.2). Catalysed by glucokinase: glk (AM1_0140); glucokinase: AM1_2913.

[Compounds on the reference map, across all species]
D-Glucose; D-Glucose 6-phosphate; D-Glucose 1-phosphate; myo-Inositol; Streptomycin; dTDP-4-dehydro-beta-L-rhamnose; 2,4,6/3,5-Pentahydroxycyclohexanone; dTDP-glucose; Streptidine 6-phosphate; Streptomycin 6-phosphate; 1-Amino-1-deoxy-scyllo-inositol; Dihydrostreptomycin 6-phosphate; 1-Amino-1-deoxy-scyllo-inositol 4-phosphate; 1-Guanidino-1-deoxy-scyllo-inositol 4-phosphate; 1D-1-Guanidino-3-amino-1,3-dideoxy-scyllo-inositol; dTDP-L-rhamnose; dTDP-L-dihydrostreptose; 1D-myo-Inositol 3-phosphate; 1-Guanidino-1-deoxy-scyllo-inositol; 1D-1-Guanidino-1-deoxy-3-dehydro-scyllo-inositol; O-(1->4)-alpha-L-Dihydrostreptosyl-streptidine 6-phosphate; NDP-N-methyl-L-glucosamine; N1-Amidinostreptamine 6-phosphate; dTDP-4-oxo-6-deoxy-D-glucose

This pathway is Streptomycin biosynthesis - Acaryochloris marina.
KEGG pathway amr00521
Class: Metabolism > Biosynthesis of other secondary metabolites

Streptomycin is an aminocyclitol-aminoglycoside antibiotic produced by Streptomyces griseus. Streptomycin consists of aminocyclitol (streptidine), 6-deoxyhexose (streptose), and N-methyl-L-glucosamine moieties, which are formed by independent biosynthetic pathways. All of the moieties are derived from D-glucose. The streptidine moiety is synthesized via myo-inositol, which is then oxidized at C-1 and transaminated to give scyllo-inosamine. After phosphorylation, the compound is transamidinated by arginine. The same procedure is repeated at the C-3 position. The streptose moiety is made from D-glucose via a dTDP-glucose pathway. The exact biosynthetic route for the N-methyl-L-glucosamine moiety is unknown, though the biosynthetic gene cluster have been proposed.

[Modules complete in this genome]
* dTDP-L-Rha biosynthesis, Glc-1P => dTDP-L-Rha (M00793)

[Drugs]
* Streptomycin (INN)

[Related pathways]
* Polyketide sugar unit biosynthesis
